Receptor: RAMP1
Organism: Pan troglodytes

Ligands in cell-cell communication lists:
ADM: listed by ConnectomeDB2025; inferred from the human pair; PMID 30139742
ADM2: listed by ConnectomeDB2025; inferred from the human pair; PMID 30139742
CALCA: listed by ConnectomeDB2025; inferred from the human pair; PMID 11023820, 12234182, 12565884, 14722252, 15692146, 16531504, 18599553, 26125036, 30139742, 9620797
CALCB: listed by ConnectomeDB2025; inferred from the human pair; PMID 15692146, 18599553, 27784654, 9620797
IAPP: listed by ConnectomeDB2025; inferred from the human pair; PMID 10385705